Amino acid metabolism > degradation > aromatic amino acid > aromatic-amino-acid aminotransferase
Gossypium hirsutum, MapMan bin assignment (PLAZA 5.0)

Identifier: 4.2.8.1
Parent bin: Amino acid metabolism > degradation > aromatic amino acid

Genes assigned to this bin (2):
- Gohir.D05G127800
- Gohir.A05G126900
